RNA processing > organelle machinery > pre-RNA splicing > plastidial RNA splicing > CFM-type splicing factor families > splicing factor (CRS1)
Glycine max, MapMan bin assignment (MapMan store resource 533)

Identifier: 16.6.1.1.1.1
Parent bin: RNA processing > organelle machinery > pre-RNA splicing > plastidial RNA splicing > CFM-type splicing factor families

Genes assigned to this bin (1):
- LOC100811938 (chloroplastic group IIA intron splicing facilitator CRS1, chloroplastic)
